LPS lipid A biosynthesis in Paenibacillus algorifonticola

Class: Bacterial outer membrane biogenesis. Proteins placed by automatic annotation (unreviewed entries).

Member: UDP-N-acetylglucosamine diphosphorylase (EC 2.7.7.23); glucosamine-1-phosphate N-acetyltransferase (EC 2.3.1.157). Genes: glmU (SAMN04487969_13927, A0A1I2IQJ8)
  N-acetyl-alpha-D-glucosamine 1-phosphate + UTP + H(+) = UDP-N-acetyl-alpha-D-glucosamine + diphosphate [RHEA:13509]
  alpha-D-glucosamine 1-phosphate + acetyl-CoA = N-acetyl-alpha-D-glucosamine 1-phosphate + CoA + H(+) [RHEA:13725]
